Pathway: Acarbose and validamycin biosynthesis - Alpha proteobacterium HIMB5
KEGG pathway apm00525
Organism: Alpha proteobacterium HIMB5 (Prokaryotes > Bacteria > Alphaproteobacteria > unclassified Pelagibacteraceae)
Derived from the reference map by orthology, which does not show that the pathway is active here.
Class: Metabolism > Biosynthesis of other secondary metabolites

[Reactions]
* D-Glucose 1-phosphate => dTDP-glucose. dTTP + D-Glucose 1-phosphate <=> Diphosphate + dTDP-glucose (R02328, EC 2.7.7.24). Catalysed by glucose-1-phosphate thymidylyltransferase: HIMB5_00004120.
* dTDP-glucose => dTDP-4-oxo-6-deoxy-D-glucose. dTDP-glucose <=> dTDP-4-oxo-6-deoxy-D-glucose + H2O (R06513, EC 4.2.1.46). Catalysed by dTDP-glucose 4,6-dehydratase: HIMB5_00004130.

[Compounds on the reference map, across all species]
D-Glucose 1-phosphate; dTDP-glucose; dTDP-4-amino-4,6-dideoxy-D-glucose; Acarbose; dTDP-4-oxo-6-deoxy-D-glucose; Validamycin A; 2-epi-5-epi-Valiolone; 2-epi-5-epi-Valiolone 7-phosphate; 5-epi-Valiolone 7-phosphate; 5-epi-Valiolone; 2-Keto-5-epi-valiolone; Valienone; Valienone 7-phosphate; Salbostatin; Cetoniacytone A; Validoxylamine A; alpha-D-Sedoheptulopyranose 7-phosphate; Acarbose 7IV-phosphate; 5-epi-Valiolol 7-phosphate; 1-epi-Valienol 7-phosphate; 1,7-Diphospho-1-epi-valienol; NDP-1-epi-valienol 7-phosphate; dTDP-acarviose-7-phosphate; 1-epi-Valienol 1-phosphate; NDP-1-epi-valienol; Salbostatin 6'-phosphate; Validamine 7-phosphate; Validone 7-phosphate; Validoxylamine A 7'-phosphate; 2-Amino-5-epi-valiolone; 2-Aminovalienone; Cetoniacytone B; Validamycin B; Valienol 1-phosphate; GDP-valienol; Valienol 7-phosphate

[Related pathways]
* Pentose phosphate pathway; Amino sugar and nucleotide sugar metabolism
